Organism: Natrinema saccharevitans. Proteins placed by automatic annotation (unreviewed entries).

Sub-pathway: D-glyceraldehyde 3-phosphate and glycerone phosphate from D-glucose
Step 2 of 4: glucose-6-phosphate isomerase (EC 5.3.1.9). Genes: pgi (A6E15_13515, A0A1S8AYI9)
  alpha-D-glucose 6-phosphate = beta-D-fructose 6-phosphate [RHEA:11816]

Sub-pathway: D-glyceraldehyde 3-phosphate from glycerone phosphate
Step 1 of 1: triose-phosphate isomerase (EC 5.3.1.1). Genes: tpiA (A6E15_08415, A0A1S8AWG4)
  D-glyceraldehyde 3-phosphate = dihydroxyacetone phosphate [RHEA:18585]

Sub-pathway: pyruvate from D-glyceraldehyde 3-phosphate
Step 1 of 5: glyceraldehyde-3-phosphate dehydrogenase (phosphorylating) (EC 1.2.1.12); glyceraldehyde-3-phosphate dehydrogenase (NAD(P)(+)) (phosphorylating) (EC 1.2.1.59). Genes: gap (A6E15_15035, A0A1S8B076)
  D-glyceraldehyde 3-phosphate + phosphate + NAD(+) = (2R)-3-phospho-glyceroyl phosphate + NADH + H(+) [RHEA:10300]
  D-glyceraldehyde 3-phosphate + phosphate + NADP(+) = (2R)-3-phospho-glyceroyl phosphate + NADPH + H(+) [RHEA:10296]
Step 2 of 5: phosphoglycerate kinase (EC 2.7.2.3). Genes: pgk (A6E15_10085, A0A1S8AY69)
  (2R)-3-phosphoglycerate + ATP = (2R)-3-phospho-glyceroyl phosphate + ADP [RHEA:14801]
Step 3 of 5: phosphoglycerate mutase (2,3-diphosphoglycerate-dependent) (EC 5.4.2.11); phosphoglycerate mutase (2,3-diphosphoglycerate-independent) (EC 5.4.2.12). Genes: gpmI (A6E15_12500, A0A1S8AZF8)
  (2R)-2-phosphoglycerate = (2R)-3-phosphoglycerate [RHEA:15901]
Step 4 of 5: phosphopyruvate hydratase (EC 4.2.1.11). Genes: eno (A6E15_07350, A0A1S8AV70)
  (2R)-2-phosphoglycerate = phosphoenolpyruvate + H2O [RHEA:10164]
Step 5 of 5: pyruvate kinase (EC 2.7.1.40). Genes: A6E15_13460 (A0A1S8AYH9)
  pyruvate + ATP = phosphoenolpyruvate + ADP + H(+) [RHEA:18157]

Pathway: glycolysis (carbohydrate degradation) in Natrinema saccharevitans.
